Organism: Chlamydomonas reinhardtii
Source: MapMan bin assignment (PLAZA 5.0)

Sliding clamp protein (1):
CHLRE_12g515850v5

PCNA sliding clamp loader complex (5):
CHLRE_12g521200v5, CHLRE_16g679950v5, CHLRE_06g251800v5, CHLRE_12g527300v5, CHLRE_07g337150v5

MapMan bin: Cell cycle organisation > DNA replication > elongation > DNA-tracking platform
Identifier: 13.2.3.4
Parent bin: Cell cycle organisation > DNA replication > elongation
Child terms with annotated genes: Cell cycle organisation > DNA replication > elongation > DNA-tracking platform > sliding clamp protein (PCNA) (1); Cell cycle organisation > DNA replication > elongation > DNA-tracking platform > PCNA sliding clamp loader complex (5)
